Organism: Niallia circulans. Proteins placed by automatic annotation (unreviewed entries).

Other members. Genes: ABW02_04305 (A0A0J1IQ79)

Pathway: sucrose metabolism (glycan biosynthesis) in Niallia circulans.
